Metabolic network bigg_iML1515 of Escherichia coli (strain K12): one group of reactions.

- HCO3 equilibration reaction (HCO3E): hydrogencarbonate + H(+) <=> CO2 + H2O [cytoplasm]. Genes: can or cynT
- Imidazoleglycerol-phosphate dehydratase (IGPDH): D-erythro-1-(imidazol-4-yl)glycerol 3-phosphate => 3-(imidazol-4-yl)-2-oxopropyl phosphate + H2O [cytoplasm]. Genes: hisB
- Methylglyoxal synthase (MGSA): dihydroxyacetone phosphate => methylglyoxal + phosphate [cytoplasm]. Genes: mgsA
- Porphobilinogen synthase (PPBNGS): 2 5-aminolevulinate => H(+) + porphobilinogen + 2 H2O [cytoplasm]. Genes: hemB
- L(+)-tartrate dehydratase (TARTD): (2R,3R)-tartrate => oxaloacetate + H2O [cytoplasm]. Genes: ttdA and ttdB
- Threonine synthase (THRS): O-phospho-L-homoserine + H2O => L-threonine + phosphate [cytoplasm]. Genes: thrC
- Uroporphyrinogen-III synthase (UPP3S): hydroxymethylbilane => uroporphyrinogen III + H2O [cytoplasm]. Genes: hemD
- 3-hydroxyacyl-CoA dehydratase (3-hydroxytetradecanoyl-CoA) (ECOAH6): (2E)-tetradecenoyl-CoA + H2O <=> (3S)-hydroxytetradecanoyl-CoA [cytoplasm]. Genes: fadB or fadJ
- 2-oxopent-4-enoate hydratase (OP4ENH): 2-hydroxypenta-2,4-dienoic acid + H2O => 4-hydroxy-2-oxopentanoic acid [cytoplasm]. Genes: mhpD
- Cyanate aminohydrolase (CYNTAH): hydrogencarbonate + 3 H(+) + cyanate => 2 CO2 + NH4(+) [cytoplasm]. Genes: cynS
- 2-methylisocitrate dehydratase (MICITDr): (2S,3R)-3-hydroxybutane-1,2,3-tricarboxylate <=> 2-methyl-cis-aconitate + H2O [cytoplasm]. Genes: acnB
- 3-Oxo-glutaryl-[ACP] methyl ester dehydratase (OGMEACPD): 3-Hydroxyglutaryl-[acyl-carrier protein] methyl ester => Enoylglutaryl-[acyl-carrier protein] methyl ester + H2O [cytoplasm]. Genes: fabZ
- 3-Oxo-pimeloyl-[ACP] methyl ester dehydratase (OPMEACPD): 3-Hydroxypimeloyl-[acyl-carrier protein] methyl ester => Enoylpimeloyl-[acyl-carrier protein] methyl ester + H2O [cytoplasm]. Genes: fabZ
- Tryptophan synthase (indoleglycerol phosphate) (TRPS1): 2 H(+) + (1S,2R)-1-C-(indol-3-yl)glycerol 3-phosphate + L-serine => L-tryptophan + glyceraldehyde 3-phosphate + H2O [cytoplasm]. Genes: trpA and trpB
- Prephenate dehydratase (PPNDH): H(+) + prephenate => CO2 + 3-phenylpyruvate + H2O [cytoplasm]. Genes: pheA
- Carnityl-CoA dehydratse (CRNCDH): (R)-carnitinyl-CoA <=> crotonobetainyl-CoA + H2O [cytoplasm]. Genes: caiD
- 3-hydroxyacyl-[acyl-carrier-protein] dehydratase (n-C10:0) (3HAD100): (R)-3-Hydroxydecanoyl-[acyl-carrier protein] => Trans-Dec-2-enoyl-[acyl-carrier protein] + H2O [cytoplasm]. Genes: fabA or fabZ
- 3-hydroxyacyl-[acyl-carrier-protein] dehydratase (n-C12:0) (3HAD120): (R)-3-Hydroxydodecanoyl-[acyl-carrier protein] => trans-Dodec-2-enoyl-[acp] + H2O [cytoplasm]. Genes: fabA or fabZ
- 3-hydroxyacyl-[acyl-carrier-protein] dehydratase (n-C14:0) (3HAD140): (3R)-3-Hydroxytetradecanoyl-[acyl-carrier protein] => Trans-Tetradec-2-enoyl-[acyl-carrier protein] + H2O [cytoplasm]. Genes: fabA or fabZ
- 3-hydroxyacyl-[acyl-carrier-protein] dehydratase (n-C16:0) (3HAD160): R-3-hydroxypalmitoyl-[acyl-carrier protein] => trans-Hexadec-2-enoyl-[acp] + H2O [cytoplasm]. Genes: fabA or fabZ
- 3-hydroxyacyl-[acyl-carrier-protein] dehydratase (n-C18:0) (3HAD180): (R)-3-Hydroxyoctadecanoyl-[acyl-carrier protein] => (2E)-Octadecenoyl-[acp] + H2O [cytoplasm]. Genes: fabA or fabZ
- 3-hydroxyacyl-[acyl-carrier-protein] dehydratase (n-C4:0) (3HAD40): (3R)-3-Hydroxyacyl-[acyl-carrier protein] => But-2-enoyl-[acyl-carrier protein] + H2O [cytoplasm]. Genes: fabA or fabZ
- 3-hydroxyacyl-[acyl-carrier-protein] dehydratase (n-C6:0) (3HAD60): (R)-3-Hydroxyhexanoyl-[acyl-carrier protein] => Trans-Hex-2-enoyl-[acyl-carrier protein] + H2O [cytoplasm]. Genes: fabA or fabZ
- 3-hydroxyacyl-[acyl-carrier-protein] dehydratase (n-C8:0) (3HAD80): (R)-3-Hydroxyoctanoyl-[acyl-carrier protein] => Trans-Oct-2-enoyl-[acyl-carrier protein] + H2O [cytoplasm]. Genes: fabA or fabZ
- 3-dehydroquinate synthase (DHQS): 7-phospho-2-dehydro-3-deoxy-D-arabino-heptonate => 3-dehydroquinate + phosphate [cytoplasm]. Genes: aroB
- 3-dehydroquinate dehydratase, irreversible (DHQTi): 3-dehydroquinate => 3-dehydroshikimate + H2O [cytoplasm]. Genes: aroD
- 3-hydroxyacyl-CoA dehydratase (3-hydroxyhexanoyl-CoA) (ECOAH2): (2E)-hexenoyl-CoA + H2O <=> (3S)-hydroxyhexanoyl-CoA [cytoplasm]. Genes: fadB or fadJ
- 3-hydroxyacyl-CoA dehydratase (3-hydroxydodecanoyl-CoA) (ECOAH5): (2E)-dodecenoyl-CoA + H2O <=> (3S)-3-hydroxydodecanoyl-CoA [cytoplasm]. Genes: fadB or fadJ
- Aconitase (half-reaction A, Citrate hydro-lyase) (ACONTa): cis-aconitate + H2O <=> citrate [cytoplasm]. Genes: acnA or acnB
- GDP-D-mannose dehydratase (GMAND): GDP-alpha-D-mannose => GDP-4-dehydro-alpha-D-rhamnose + H2O [cytoplasm]. Genes: gmd
- 3-hydroxyacyl-CoA dehydratase (3-hydroxyoctadecanoyl-CoA) (ECOAH8): (2E)-octadecenoyl-CoA + H2O <=> (3S)-hydroxyoctadecanoyl-CoA [cytoplasm]. Genes: fadB or fadJ
- Aconitase (half-reaction B, Isocitrate hydro-lyase) (ACONTb): cis-aconitate + H2O <=> isocitrate(3-) [cytoplasm]. Genes: acnA or acnB
- 3-hydroxyacyl-CoA dehydratase (3-hydroxyhexadecanoyl-CoA) (ECOAH7): (2E)-hexadecenoyl-CoA + H2O <=> (3S)-hydroxyhexadecanoyl-CoA [cytoplasm]. Genes: fadB or fadJ
- Glyoxalase III (GLYOX3): methylglyoxal + H2O => (R)-lactate + H(+) [cytoplasm]. Genes: hchA
- 2-isopropylmalate hydratase (IPPMIb): 2-Isopropylmaleate + H2O <=> (2S)-2-isopropylmalate [cytoplasm]. Genes: leuC and leuD
- 3-isopropylmalate dehydratase (IPPMIa): 2-Isopropylmaleate + H2O <=> (2R,3S)-3-isopropylmalate [cytoplasm]. Genes: leuC and leuD
- Altronate hydrolase (ALTRH): D-altronate => 2-dehydro-3-deoxy-D-gluconate + H2O [cytoplasm]. Genes: uxaA
- Galactonate dehydratase (GALCTND): D-galactonate => 2-dehydro-3-deoxy-D-galactonate + H2O [cytoplasm]. Genes: dgoD
- D-mannonate hydrolyase (MNNH): D-mannonate => 2-dehydro-3-deoxy-D-gluconate + H2O [cytoplasm]. Genes: uxuA
- Galactarate dehydratase (GALCTD): galactarate => 5-dehydro-4-deoxy-D-glucarate + H2O [cytoplasm]. Genes: garD
- DTDPglucose 4,6-dehydratase (TDPGDH): dTDP-alpha-D-glucose => dTDP-4-dehydro-6-deoxy-alpha-D-glucose + 2 H(+) + H2O [cytoplasm]. Genes: rfbB or rffG
- Glucarate dehydratase (GLCRD): D-glucarate => 5-dehydro-4-deoxy-D-glucarate + H2O [cytoplasm]. Genes: gudD or gudX
- 2-methylcitrate dehydratase (MCITD): 2-methylcitrate => 2-methyl-cis-aconitate + H2O [cytoplasm]. Genes: prpD
- Tryptophan synthase (indole) (TRPS2): indole + L-serine => L-tryptophan + H2O [cytoplasm]. Genes: trpA and trpB
- O-succinylbenzoate-CoA synthase (SUCBZS): 2-succinyl-6-hydroxycyclohexa-2,4-diene-1-carboxylic acid => 2-succinylbenzoate + 2 H(+) + H2O [cytoplasm]. Genes: menC
- 2-succinyl-6-hydroxy-2,4-cyclohexadiene 1-carboxylate synthase (SHCHCS3): 2 H(+) + 5-enolpyruvoyl-6-hydroxy-2-succinyl-cyclohex-3-ene-1-carboxylate => 2-succinyl-6-hydroxycyclohexa-2,4-diene-1-carboxylic acid + pyruvate [cytoplasm]. Genes: menH
- 3-hydroxyacyl-CoA dehydratase (3-hydroxyoctanoyl-CoA) (ECOAH3): (2E)-octenoyl-CoA + H2O <=> (3S)-hydroxyoctanoyl-CoA [cytoplasm]. Genes: fadB or fadJ
- 3-hydroxyacyl-CoA dehydratase (3-hydroxydecanoyl-CoA) (ECOAH4): (3S)-hydroxydecanoyl-CoA <=> (2E)-decenoyl-CoA + H2O [cytoplasm]. Genes: fadB or fadJ
- N-acetylmuramate 6-phosphate hydrolase (ACM6PH): N-acetyl-beta-D-muramate 6-phosphate + H2O => N-acetyl-beta-D-glucosamine 6-phosphate + (R)-lactate [cytoplasm]. Genes: murQ
- Tryptophan synthase (indoleglycerol phosphate) (TRPS3): 2 H(+) + (1S,2R)-1-C-(indol-3-yl)glycerol 3-phosphate => glyceraldehyde 3-phosphate + indole [cytoplasm]. Genes: trpA and trpB
- YUMP synthetase (YUMPS): alpha-D-ribofuranose 5-phosphate + uracil <=> 2 H(+) + psi-UMP + H2O [cytoplasm]. Genes: psuG
- Dihydroxy-acid dehydratase (2,3-dihydroxy-3-methylpentanoate) (DHAD2): (2R,3R)-2,3-dihydroxy-3-methylpentanoate => 3-methyl-2-oxopentanoate + H2O [cytoplasm]. Genes: ilvD
- 3-hydroxyacyl-CoA dehydratase (3-hydroxybutanoyl-CoA) (ECOAH1): (3S)-3-hydroxybutanoyl-CoA <=> (2E)-butenoyl-CoA + H2O [cytoplasm]. Genes: fadB or fadJ
- D(-)-tartrate dehydratase (DTARTD): (S,S)-tartrate => oxaloacetate + H2O [cytoplasm]. Genes: fumB
- 6-phosphogluconate dehydratase (EDD): 6-phospho-D-gluconate => 2-dehydro-3-deoxy-6-phospho-D-gluconate + H2O [cytoplasm]. Genes: edd
- Fumarase (FUM): (S)-malate <=> fumarate + H2O [cytoplasm]. Genes: fumA or fumB or fumC
- 3-hydroxyacyl-[acyl-carrier-protein] dehydratase (n-C12:1) (3HAD121): (R)-3-hydroxy-cis-dodec-5-enoyl-[acyl-carrier protein] => Trans-3-cis-5-dodecenoyl-[acyl-carrier protein] + H2O [cytoplasm]. Genes: fabA or fabZ
- 3-hydroxyacyl-[acyl-carrier-protein] dehydratase (n-C14:1) (3HAD141): (R)-3-hydroxy-cis-myristol-7-eoyl-[acyl-carrier protein] => Trans-3-cis-7-myristoleoyl-[acyl-carrier protein] + H2O [cytoplasm]. Genes: fabA or fabZ
- 3-hydroxyacyl-[acyl-carrier-protein] dehydratase (n-C16:1) (3HAD161): (R)-3-hydroxy-cis-palm-9-eoyl-[acyl-carrier protein] => Trans-3-cis-9-palmitoleoyl-[acyl-carrier protein] + H2O [cytoplasm]. Genes: fabA or fabZ
- 3-hydroxyacyl-[acyl-carrier-protein] dehydratase (n-C18:1) (3HAD181): (R)-3-hydroxy-cis-vacc-11-enoyl-[acyl-carrier protein] => Trans-3-cis-11-vacceoyl-[acyl-carrier protein] + H2O [cytoplasm]. Genes: fabA or fabZ
- Chorismate synthase (CHORS): 5-O-(1-carboxyvinyl)-3-phosphoshikimate => chorismate + phosphate [cytoplasm]. Genes: aroC
- 2,3-dehydroadipyl-CoA hydratase (DHACOAH): (3S)-3-hydroxyadipyl-CoA <=> 2,3-dehydroadipyl-CoA + H2O [cytoplasm]. Genes: paaF
- Dihydroxy-acid dehydratase (2,3-dihydroxy-3-methylbutanoate) (DHAD1): (2R)-2,3-dihydroxy-3-methylbutanoate => 3-methyl-2-oxobutanoate + H2O [cytoplasm]. Genes: ilvD
- Enolase (ENO): (2R)-2-phosphoglycerate <=> phosphoenolpyruvate + H2O [cytoplasm]. Genes: eno

Group: Lyases: carbon-oxygen lyases (EC 4.2)
